beta-Alanine metabolism - Acidaminococcus fermentans
KEGG pathway afn00410
Organism: Acidaminococcus fermentans (Prokaryotes > Bacteria > other Bacillota > Acidaminococcus)
The steps and any description are KEGG's general ones. This genome's genes are matched to them by orthology.
Class: Metabolism > Metabolism of other amino acids

[Reactions]
- Propanoyl-CoA <=> Propenoyl-CoA. Electron-transferring flavoprotein + Propanoyl-CoA <=> Reduced electron-transferring flavoprotein + Propenoyl-CoA (R04432, EC 1.3.8.1). Catalysed by butyryl-CoA dehydrogenase: Acfer_1477.
- beta-Alanine => Pantothenate. ATP + (R)-Pantoate + beta-Alanine <=> AMP + Diphosphate + Pantothenate (R02473, EC 6.3.2.1). Catalysed by pantoate--beta-alanine ligase: Acfer_0776.
